(R)-pantothenate biosynthesis in Jeotgalibacillus campisalis

Class: Cofactor biosynthesis. Proteins placed by automatic annotation (unreviewed entries).

Sub-pathway: (R)-pantoate from 3-methyl-2-oxobutanoate
Step 1 of 2: 3-methyl-2-oxobutanoate hydroxymethyltransferase (EC 2.1.2.11). Genes: panB (KR50_22040, A0A0C2VGP8)
  (6R)-5,10-methylene-5,6,7,8-tetrahydrofolate + 3-methyl-2-oxobutanoate + H2O = 2-dehydropantoate + (6S)-5,6,7,8-tetrahydrofolate [RHEA:11824]
Step 2 of 2: 2-dehydropantoate 2-reductase (EC 1.1.1.169). Genes: KR50_12300 (A0A0C2REH1), KR50_17840 (A0A0C2VFE8)
  (R)-pantoate + NADP(+) = 2-dehydropantoate + NADPH + H(+) [RHEA:16233]

Sub-pathway: beta-alanine from L-aspartate
Step 1 of 1: aspartate 1-decarboxylase (EC 4.1.1.11). Genes: panD (KR50_22020, A0A0C2RCQ1)
  L-aspartate + H(+) = beta-alanine + CO2 [RHEA:19497]

Sub-pathway: (R)-pantothenate from (R)-pantoate and beta-alanine
Step 1 of 1: pantoate--beta-alanine ligase (AMP-forming) (EC 6.3.2.1). Genes: panC (KR50_22030, A0A0C2VUE2)
  (R)-pantoate + beta-alanine + ATP = (R)-pantothenate + AMP + diphosphate + H(+) [RHEA:10912]
